One subsystem of EMBL GEMs Desulfovermiculus halophilus DSM 18834, a genome-scale metabolic model of Desulfovermiculus halophilus DSM 18834: 9 reactions and 11 genes.
The model file names no subsystems; reactions are grouped by the subsystem or pathway that their identifiers have in BiGG, VMH, KEGG or MetaCyc, so a group may be only a fragment of its pathway.

1. Fumarase, EC 4.2.1.2
   Fumarate + H2O <=> L-Malate  (cytosol)
   Genes: WP_027371269.1 and WP_027371270.1

2. Malate dehydrogenase, EC 1.1.1.37
   L-Malate + NAD+ <=> H+ + NADH + Oxaloacetate  (cytosol)
   Genes: WP_027371266.1

3. Citrate synthase, EC 2.3.3.3
   Acetyl-CoA + H2O + Oxaloacetate => Citrate + CoA + H+  (cytosol)
   Genes: WP_084288116.1

4. Aconitase, EC 4.2.1.3
   Citrate <=> Isocitrate  (cytosol)
   Genes: WP_034623131.1

5. Aconitase (half-reaction B, Isocitrate hydro-lyase), EC 4.2.1.3
   Cis-Aconitate + H2O <=> Isocitrate  (cytosol)
   Genes: WP_034623131.1

6. Isocitrate dehydrogenase (NADP), EC 1.1.1.42
   Isocitrate + NADP+ <=> 2-Oxoglutarate + CO2 + NADPH  (cytosol)
   Genes: WP_084288484.1

7. Ferredoxin oxidoreductase
   2-Oxoglutarate + CoA + Ferredoxin (oxidized form 4:2) => CO2 + H+ + Succinyl-CoA + Ferredoxin (reduced form 4:2)  (cytosol)
   Genes: WP_027369401.1 and WP_034621116.1

8. Succinyl-CoA synthetase (ADP-forming), EC 6.2.1.5
   ATP + CoA + Succinate <=> ADP + Phosphate + Succinyl-CoA  (cytosol)
   Genes: (WP_027371259.1 and WP_027371260.1) or (WP_027371259.1 and WP_051564377.1)

9. Aconitase (half-reaction A, Citrate hydro-lyase), EC 4.2.1.3
   Citrate <=> Cis-Aconitate + H2O  (cytosol)
   Genes: WP_034623131.1

Subsystem: Citric Acid Cycle